EMBL GEMs Marinomonas fungiae JCM 18476: genome-scale metabolic model of Marinomonas fungiae JCM 18476
Built automatically with CarveMe from the RefSeq genome (Machado et al. 2018, PMID 30192979).

The model has 1920 reactions, 1380 metabolites and 900 genes. Metabolites by compartment: cytosol 846, periplasm 301, extracellular space 233.
The model file names no subsystems; reactions are grouped by the subsystem or pathway that their identifiers have in BiGG, VMH, KEGG or MetaCyc, so a group may be only a fragment of its pathway.

Subsystems (reactions, genes):
- Exchange and demand reactions: 232, 0
- Transport, Outer Membrane Porin: 177, 5
- Transport, Inner Membrane: 162, 83
- Glycerophospholipid metabolism: 159, 16
- Cofactor and Prosthetic Group Biosynthesis: 144, 133
- Cell Envelope Biosynthesis: 112, 42
- Nucleotide Salvage Pathway: 109, 66
- Alternate Carbon Metabolism: 79, 69
- Transport: 64, 73
- Membrane Lipid Metabolism: 53, 22
- Lipopolysaccharide Biosynthesis / Recycling: 40, 24
- Transport, Outer Membrane: 36, 14
- Arginine and proline metabolism: 35, 32
- Inorganic Ion Transport and Metabolism: 34, 40
- Transport, extracellular: 32, 30
- Oxidative Phosphorylation: 29, 43
- Purine and Pyrimidine Biosynthesis: 22, 23
- Tyrosine, Tryptophan, and Phenylalanine Metabolism: 20, 27
- Glycolysis / Gluconeogenesis: 19, 27
- Lysine metabolism: 16, 10
- Methionine Metabolism: 16, 14
- Histidine metabolism: 16, 22
- Valine, leucine, and isoleucine metabolism: 15, 10
- Reactions with no subsystem: 15, 8
- Aromatic Compounds Degradation, B Ketoadipate pathway: 13, 7
- Citric Acid Cycle: 12, 17
- Threonine and Lysine Metabolism: 12, 19
- Cysteine Metabolism: 11, 16
- Murein Recycling: 11, 12
- Pentose phosphate pathway: 11, 8
- Murein Biosynthesis: 11, 7
- PHAs Metabolism: 10, 1
- Pyruvate metabolism: 10, 16
- Alanine and Aspartate Metabolism: 10, 13
- Glycine and Serine Metabolism: 10, 13
- Folate Metabolism: 9, 9
- 4 hydroxyphenylacetate catabolism: 8, 7
- Nitrogen metabolism: 8, 5
- Anaplerotic Reactions: 7, 7
- Methylglyoxal Metabolism: 6, 10
- Carbohydrates and related molecules: 5, 3
- Glutamate metabolism: 5, 8
- Sulfur metabolism: 4, 4
- Aromatic Compound degradation: 4, 2
- Glycine, serine, alanine, and threonine metabolism: 4, 3
- NAD Metabolism: 4, 3
- Aromatic Acid Breakdown: 3, 3
- TCA cycle: 3, 3
- Nucleotides: 3, 3
- Amino Acid Metabolism: 3, 3
- Pyrimidine metabolism: 3, 3
- Folate biosynthesis: 3, 2
- Fatty Acid Metabolism: 3, 0
- Central Metabolism: 3, 5
- Glyoxylate and dicarboxylate metabolism: 3, 4
- Glyoxylate Metabolism: 3, 2
- Amino acids and related molecules: 3, 2
- Fatty Acid Degradation: 2, 1
- Vitamins and Cofactor Biosynthesis: 2, 2
- Glycerolipid metabolism: 2, 3
- Glycine, serine and threonine metabolism: 2, 2
- Alternate Carbon and Nitrogen source, Amines and Polyamines Metabolism: 2, 2
- Other Amino Acid Metabolism: 2, 3
- Transport, ABC system: 2, 7
- Purine metabolism: 2, 1
- Pyrimidine catabolism: 2, 1
- Riboflavin metabolism: 2, 3
- Photosynthesis: 2, 1
- Tyrosine metabolism: 2, 3
- Channel-type facilitator: 2, 4
- Biomass and maintenance functions: 2, 3
- Gluconeogenesis: 2, 2
- Respiration: 2, 2
- Pentose and glucuronate interconversions: 2, 1
- Benzoate degradation: 1, 2
- Urea cycle and metabolism of amino groups: 1, 1
- Propanoate metabolism: 1, 1
- Redox Metabolism: 1, 2
- Starch metabolism: 1, 1
- Phenylalanine, tyrosine and tryptophan biosynthesis: 1, 2
- Cellulose Metabolism: 1, 0
- Nucleotide Metabolism: 1, 1
- Phosphate and sulfur: 1, 0
- Energy Metabolism: 1, 0
- Iron uptake and metabolism: 1, 0
- Membrane bioenergetics: 1, 1
- Galactose metabolism: 1, 0
- Glycogen Metabolism: 1, 1
- Glutathione metabolism: 1, 1
- Butanoate metabolism: 1, 1
- Starch and sucrose metabolism: 1, 2
- Polyprenyl Metabolism: 1, 1
- Wood Ljungadhl Pathway: 1, 0
- Other: 1, 0
- Nitrite metabolism: 1, 1
- Vitamin B6 metabolism: 1, 1
- Pyridoxine Metabolism: 1, 1
- Alternate Carbon source: 1, 0
- Alanine, aspartate and glutamate metabolism: 1, 1
- Oxidoreduction of electron transfer metabolites: 1, 1
- SUCC transport: 1, 1
- Cofactor and Prosthetic Group Metabolism: 1, 5
- Thiamine metabolism: 1, 0
- Tryptophan metabolism: 1, 3
- UREA CYCLE: 1, 3
- Nucleotides and nucleic acids: 1, 2

Biomass reaction Biomass reaction: 0.000215957 10-Formyltetrahydrofolate + 0.497466 L-Alanine + 0.000215957 S-Adenosyl-L-methionine + 0.286451 L-Arginine + 0.233442 L-Asparagine + 0.233442 L-Aspartate + 52.4155 ATP + 0.00504062 Calcium + 0.00504062 Chloride + 0.000557809 Coenzyme A + 9.68419e-05 Co2+ + 0.129292 CTP + 0.000686609 Cu2+ + 0.0886878 L-Cysteine + 0.0253397 DATP + 0.0261638 DCTP + 0.0261638 DGTP + 0.0253397 DTTP + 0.000215957 Flavin adenine dinucleotide oxidized + 0.00650293 Fe2+ + 0.00756142 Fe3+ + 0.254849 L-Glutamine + 0.254849 L-Glutamate + 0.59329 Glycine + 0.208303 GTP + 47.0666 H2O + 0.0917461 L-Histidine + 0.281354 L-Isoleucine + 0.189029 Potassium + 0.436303 L-Leucine + 0.332324 L-Lysine + 0.148832 L-Methionine + 0.00840103 Magnesium + 0.000215957 5,10-Methylenetetrahydrofolate + 0.000669178 Mn2+ + 9.68419e-05 Menaquinol 8 + 0.00177318 Nicotinamide adenine dinucleotide + 0.000432883 Nicotinamide adenine dinucleotide phosphate + 0.179414 L-Phenylalanine + 0.214074 L-Proline + 0.000215957 Pyridoxal 5'-phosphate + 0.000215957 Riboflavin + 0.208977 L-Serine + 0.004201 Sulfate + 0.000215957 5,6,7,8-Tetrahydrofolate + 0.000215957 Thiamine diphosphate + 0.245675 L-Threonine + 0.0550478 L-Tryptophan + 0.133541 L-Tyrosine + 0.0968419 Undecaprenyl-diphospho-N-acetylmuramoyl-(N-acetylglucosamine)-L-ala-D-glu-meso-2,6-diaminopimeloyl-D-ala-D-ala + 0.139553 UTP + 0.409798 L-Valine + 0.000330231 Zinc => 52.2462 ADP + 52.2462 H+ + 52.242 Phosphate + 0.749462 Diphosphate